DIBOA-glucoside biosynthesis

Organism: Marchantia polymorpha
Source: MpolymorphaCyc enzyme list, placed on PMN pathways by enzyme name (computationally predicted pathway/genome database)

Reaction steps:
1. (1S,2R)-1-C-(indol-3-yl)glycerol 3-phosphate => indole + D-glyceraldehyde 3-phosphate (EC 4.1.2.8; RXN0-2381)
   enzyme: indoleglycerol phosphate aldolase, encoded by Mapoly0002s0153, Mapoly0011s0212, Mapoly0113s0061
2. indole + dioxygen + a reduced [NADPH-hemoprotein reductase] => indolin-2-one + an oxidized [NADPH-hemoprotein reductase] + H2O (EC 1.14.14.153; RXN-6681)
   no enzyme is linked to this step in the database
3. indolin-2-one + dioxygen + a reduced [NADPH-hemoprotein reductase] => 3-hydroxyindolin-2-one + an oxidized [NADPH-hemoprotein reductase] + H2O (EC 1.14.14.157; RXN-6682)
   no enzyme is linked to this step in the database
4. 3-hydroxyindolin-2-one + dioxygen + a reduced [NADPH-hemoprotein reductase] => HBOA + an oxidized [NADPH-hemoprotein reductase] + H2O (EC 1.14.14.109; RXN-6683)
   no enzyme is linked to this step in the database
5. HBOA + dioxygen + a reduced [NADPH-hemoprotein reductase] => DIBOA + an oxidized [NADPH-hemoprotein reductase] + H2O + H+ (EC 1.14.14.110; RXN-6684)
   no enzyme is linked to this step in the database
6. UDP-α-D-glucose + DIBOA => DIBOA-β-D-glucoside + UDP (EC 2.4.1.202; RXN-7021)
   no enzyme is linked to this step in the database

Genes (3): Mapoly0002s0153, Mapoly0011s0212, Mapoly0113s0061

Identifier: PWY-6949
Synonyms: DIBOA biosynthesis; DIBOA-Glc biosynthesis
Pathway class: Phytoalexin Biosynthesis
Linked pathways: DIMBOA-glucoside biosynthesis
Expected taxonomic range: Magnoliopsida
Expected taxonomic range: Magnoliopsida
References: PMID 11556781, 10385992, 12620350, 9235894, 18192444, 19577780, 10804466, 12239364

Summary (from the reference record of this pathway):
General Background Benzoxazinoids were identified in the early 1960s as secondary metabolites of the grasses (including the major agricultural crops maize (Zea mays), wheat (Triticum aestivum), and rye (Secale cereale)) that function as natural pesticides and exhibit allelopathic properties [PMID 10804466]. Benzoxazinoids are synthesized in two subfamilies of the Poaceae and sporadically in single species of the dicots [PMID 19577780]. They play an important role in defense against pests such as insects, pathogenic fungi and bacteria. The most common benzoxazinoids are DIBOA and DIMBOA. Since the aglycone benzoxazinoids are autotoxic, they are stored in glucosylated forms that have reduced chemical reactivity [PMID 10804466]. The glucosides are stored in the vacuoles [PMID 12239364]. This allows the plants to store the toxic compounds in anticipation of pathogen attacks, prompting the suggestion to name these compounds "phytoanticipins". About This Pathway The synthesis of benzoxazinoids starts with the cleavage of indole-3-glycerol phosphate (an intermediate in tryptophan biosynthesis) to form indole. Indole is a volatile compound and can be used, in conjunction with several terpenoids, to form cocktails of volatile products that are used in parasitic defense [PMID 11556781]. However, indole can be directed to the pathway described here, where is it converted into benzoxazinoids by a series of cytochrome P450-dependent monooxygenases. In successive reactions catalyzed by Bx2, Bx3, Bx4 and Bx5 four oxygen atoms are introduced into the indole moiety, producing DIBOA, whichis glucosylated by the enzymes Bx8 and Bx9, forming DIBOA-β-D-glucoside. DIBOA is the main benzoxazinoid in barley. Some plants, like maize, continue by modifying DIBOA-β-D-glucoside into DIMBOA-β-D-glucoside. This is described in pathway DIMBOA-glucoside biosynthesis.
